5-aminoimidazole ribonucleotide biosynthesis I

Organism: Zea mays CML277
Source: MaizeGDB_E2P2_CML277 E2P2 pathway table (computationally predicted pathway/genome database)

Identifier: PWY-6121
Pathway class: 5-Aminoimidazole Ribonucleotide Biosynthesis
Linked pathways: glycine -> glycine biosynthesis I; 5-amino-1-(5-phospho-β-D-ribosyl)imidazole -> inosine-5'-phosphate biosynthesis I
Evidence in the reference record: experimental

Summary (from the reference record of this pathway):
5-amino-1-(5-phospho-β-D-ribosyl)imidazole (AIR) is a key intermediate in the biosynthesis of purine nocleotides and thiamine. It is synthesized from 5-phospho-α-D-ribose 1-diphosphate (PRPP) in 5 steps, catalyzed by the enzymes amidophosphoribosyl transferase, phosphoribosylamine-glycine ligase, phosphoribosylglycinamide formyltransferase, phosphoribosylformylglycinamide synthetase and phosphoribosylformylglycinamide cyclo-ligase. The pathway is highly conserved among organisms, but its regulation and the organization of the genes encoding the enzymes vary. Regulation of the pathway has been well studied in microbes such as Escherichia coli, Bacillus subtilis and Saccharomyces cerevisiae, but little is known about its regulation in higher eukaryotes [PMID 8938402]. Some organisms, such as the mycoplasmas, do not biosynthesize purine and pyrimidine bases de novo and must rely on salvage pathways [PMID 11737647].

Steps:
1. 5-phospho-α-D-ribose 1-diphosphate + L-glutamine + H2O => 5-phospho-β-D-ribosylamine + diphosphate + L-glutamate (EC 2.4.2.14; PRPPAMIDOTRANS-RXN)
   enzyme: amidophosphoribosyltransferase, encoded by Zm00024ab148840, Zm00024ab255360, Zm00024ab294740, Zm00024ab356130, Zm00024ab397020
2. 5-phospho-β-D-ribosylamine + ATP + glycine => H+ + ADP + phosphate + N1-(5-phospho-β-D-ribosyl)glycinamide (EC 6.3.4.13; GLYRIBONUCSYN-RXN)
   enzyme: phosphoribosylamine--glycine ligase, encoded by Zm00024ab299860, Zm00024ab349580
3. an N10-formyltetrahydrofolate + N1-(5-phospho-β-D-ribosyl)glycinamide => a tetrahydrofolate + N2-formyl-N1-(5-phospho-β-D-ribosyl)glycinamide + H+ (EC 2.1.2.2; GART-RXN)
   enzyme: phosphoribosylglycinamide formyltransferase 1, encoded by Zm00024ab083860
4. ATP + N2-formyl-N1-(5-phospho-β-D-ribosyl)glycinamide + L-glutamine + H2O => H+ + L-glutamate + ADP + phosphate + 2-(formamido)-N1-(5-phospho-β-D-ribosyl)acetamidine (EC 6.3.5.3; FGAMSYN-RXN)
   enzyme: phosphoribosylformylglycinamidine synthase, encoded by Zm00024ab056140, Zm00024ab068880
5. ATP + 2-(formamido)-N1-(5-phospho-β-D-ribosyl)acetamidine => H+ + ADP + phosphate + 5-amino-1-(5-phospho-β-D-ribosyl)imidazole (EC 6.3.3.1; AIRS-RXN)
   enzyme: phosphoribosylformylglycinamidine cyclo-ligase, encoded by Zm00024ab289600, Zm00024ab357750

Genes (12): Zm00024ab148840, Zm00024ab255360, Zm00024ab294740, Zm00024ab356130, Zm00024ab397020, Zm00024ab299860, Zm00024ab349580, Zm00024ab083860, Zm00024ab056140, Zm00024ab068880, Zm00024ab289600, Zm00024ab357750
